# Porphyrin metabolism - Rhodopseudomonas sp. BAL398
KEGG pathway rhol00860
Organism: Rhodopseudomonas sp. BAL398 (Prokaryotes > Bacteria > Alphaproteobacteria > Rhodopseudomonas)
Projected from a reference pathway through KEGG orthologs, so not all of it need apply to this organism.
Only part of this genome's gene assignments is listed here.
Class: Metabolism > Metabolism of cofactors and vitamins

[Cobalamin biosynthesis, cobyrinate a,c-diamide => cobalamin (module M00122, complete in this genome)]
1. Cob(II)yrinate a,c diamide => Adenosyl cobyrinate a,c diamide. 2 ATP + 2 Cob(II)yrinate a,c diamide + [Reduced NADPH---hemoprotein reductase] <=> 2 Triphosphate + 2 Adenosyl cobyrinate a,c diamide + [Oxidized NADPH---hemoprotein reductase] (R12184, EC 2.5.1.17). Catalysed by cob(I)alamin adenosyltransferase: cobO (RBJ75_20655).
2. Adenosyl cobyrinate a,c diamide => Adenosyl cobyrinate hexaamide. Reaction R05225.
3. Adenosyl cobyrinate hexaamide => Adenosyl cobinamide. ATP + Adenosyl cobyrinate hexaamide + (R)-1-Aminopropan-2-ol <=> ADP + Orthophosphate + Adenosyl cobinamide (R07302, EC 6.3.1.10). Catalysed by cobalamin biosynthesis protein CobC: cobD (RBJ75_20675); adenosylcobinamide-phosphate synthase: cbiB (RBJ75_20665).
4. Adenosyl cobinamide => Adenosyl cobinamide phosphate. Adenosyl cobinamide + ATP <=> Adenosyl cobinamide phosphate + ADP (R05221, EC 2.7.1.156). Catalysed by adenosylcobinamide kinase / adenosylcobinamide-phosphate guanylyltransferase: cobU (RBJ75_20640). Alternatively: Adenosyl cobinamide + GTP <=> Adenosyl cobinamide phosphate + GDP (R06558, EC 2.7.1.156). Catalysed by adenosylcobinamide kinase / adenosylcobinamide-phosphate guanylyltransferase: cobU.
  Alternative to steps 3-4: Adenosyl cobyrinate hexaamide => Adenosyl cobinamide phosphate. Adenosyl cobyrinate hexaamide + D-1-Aminopropan-2-ol O-phosphate + ATP <=> Adenosyl cobinamide phosphate + ADP + Orthophosphate (R06529, EC 6.3.1.10). Catalysed by cobalamin biosynthesis protein CobC: cobD; adenosylcobinamide-phosphate synthase: cbiB.
5. Adenosyl cobinamide phosphate => Adenosine-GDP-cobinamide. Adenosyl cobinamide phosphate + GTP <=> Adenosine-GDP-cobinamide + Diphosphate (R05222, EC 2.7.7.62). Catalysed by adenosylcobinamide kinase / adenosylcobinamide-phosphate guanylyltransferase: cobU.
6. New starting compound: Dimethylbenzimidazole => N1-(5-Phospho-alpha-D-ribosyl)-5,6-dimethylbenzimidazole. Nicotinate D-ribonucleotide + Dimethylbenzimidazole <=> Nicotinate + N1-(5-Phospho-alpha-D-ribosyl)-5,6-dimethylbenzimidazole + H+ (R04148, EC 2.4.2.21). Catalysed by nicotinate-nucleotide--dimethylbenzimidazole phosphoribosyltransferase: cobT (RBJ75_10425), cobT (RBJ75_20630).
7. N1-(5-Phospho-alpha-D-ribosyl)-5,6-dimethylbenzimidazole => alpha-Ribazole. Reaction R04594.
8. Adenosine-GDP-cobinamide + alpha-Ribazole => Cobamide coenzyme. Cobamide coenzyme + GMP <=> Adenosine-GDP-cobinamide + alpha-Ribazole (R05223, EC 2.7.8.26). Catalysed by adenosylcobinamide-GDP ribazoletransferase: cobS (RBJ75_10440).

[Heme biosynthesis, plants and bacteria, glutamate => heme (module M00121, partly present)]
1. L-Glutamate => L-Glutamyl-tRNA(Glu). tRNA(Glu) + L-Glutamate + ATP <=> L-Glutamyl-tRNA(Glu) + Diphosphate + AMP (R05578, EC 6.1.1.17). Catalysed by glutamyl-tRNA synthetase: gltX (RBJ75_06295).
2. L-Glutamyl-tRNA(Glu) => (S)-4-Amino-5-oxopentanoate. Reaction R04109.
3. (S)-4-Amino-5-oxopentanoate => 5-Aminolevulinate. Reaction R02272.
4. 5-Aminolevulinate => Porphobilinogen. 2 5-Aminolevulinate <=> Porphobilinogen + 2 H2O (R00036, EC 4.2.1.24). Catalysed by porphobilinogen synthase: hemB (RBJ75_06660).
5. Porphobilinogen => Hydroxymethylbilane. 4 Porphobilinogen + H2O <=> Hydroxymethylbilane + 4 Ammonia (R00084, EC 2.5.1.61). Catalysed by hydroxymethylbilane synthase: hemC (RBJ75_27655).
6. Hydroxymethylbilane => Uroporphyrinogen III. Reaction R03165.
7. Uroporphyrinogen III => Coproporphyrinogen III. Uroporphyrinogen III <=> Coproporphyrinogen III + 4 CO2 (R03197, EC 4.1.1.37). Catalysed by uroporphyrinogen decarboxylase: hemE (RBJ75_27685).
8. Coproporphyrinogen III => Protoporphyrinogen IX. Coproporphyrinogen III + Oxygen <=> Protoporphyrinogen IX + 2 CO2 + 2 H2O (R03220, EC 1.3.3.3). Catalysed by coproporphyrinogen III oxidase: hemF (RBJ75_27710). Alternatively: Coproporphyrinogen III + 2 S-Adenosyl-L-methionine <=> Protoporphyrinogen IX + 2 CO2 + 2 L-Methionine + 2 5'-Deoxyadenosine (R06895, EC 1.3.98.3). Catalysed by oxygen-independent coproporphyrinogen III oxidase: hemN (RBJ75_28070).
9. Protoporphyrinogen IX => Protoporphyrin. Protoporphyrinogen IX + 3 Acceptor <=> Protoporphyrin + 3 Reduced acceptor (R12605, EC 1.3.99.-). Catalysed by protoporphyrinogen IX oxidase: hemJ (RBJ75_20200).
10. Protoporphyrin => Heme. Protoporphyrin + Fe2+ <=> Heme + 2 H+ (R00310, EC 4.98.1.1). Catalysed by protoporphyrin/coproporphyrin ferrochelatase: hemH (RBJ75_23795).

[Cobalamin biosynthesis, aerobic, uroporphyrinogen III => precorrin 2 => cobyrinate a,c-diamide (module M00925, partly present)]
1. Uroporphyrinogen III => Precorrin 2. 2 S-Adenosyl-L-methionine + Uroporphyrinogen III <=> 2 S-Adenosyl-L-homocysteine + Precorrin 2 (R03194, EC 2.1.1.107). Catalysed by uroporphyrin-III C-methyltransferase / precorrin-2 dehydrogenase / sirohydrochlorin ferrochelatase: cysG (RBJ75_14530); uroporphyrin-III C-methyltransferase: cobA (RBJ75_04805).
2. Precorrin 2 => Precorrin 3A. S-Adenosyl-L-methionine + Precorrin 2 <=> S-Adenosyl-L-homocysteine + Precorrin 3A + H+ (R03948, EC 2.1.1.130). Catalysed by precorrin-2/cobalt-factor-2 C20-methyltransferase: RBJ75_04835.
3. Precorrin 3A => Precorrin 3B. Reaction R05217.
4. Precorrin 3B => Precorrin 4. S-Adenosyl-L-methionine + Precorrin 3B <=> S-Adenosyl-L-homocysteine + Precorrin 4 (R05180, EC 2.1.1.131). Catalysed by precorrin-3B C17-methyltransferase / cobalt-factor III methyltransferase: cobJ (RBJ75_04830).
5. Precorrin 4 => Precorrin 5. S-Adenosyl-L-methionine + Precorrin 4 <=> S-Adenosyl-L-homocysteine + Precorrin 5 (R05181, EC 2.1.1.133). Catalysed by precorrin-4/cobalt-precorrin-4 C11-methyltransferase: cobM (RBJ75_04810).
6. Precorrin 5 => Precorrin 6X. Precorrin 6X + Acetate + S-Adenosyl-L-homocysteine <=> Precorrin 5 + S-Adenosyl-L-methionine + H2O (R05219, EC 2.1.1.152). Catalysed by precorrin-6A synthase: cobF (RBJ75_04860).
7. Precorrin 6X => Precorrin 6Y. Reaction R05150.
8. Precorrin 6Y => Precorrin 8X. Reaction R05149.
9. Precorrin 8X => Hydrogenobyrinate. Reaction R05177.
10. Hydrogenobyrinate => Hydrogenobyrinate a,c diamide. Reaction R05224.
11. Hydrogenobyrinate a,c diamide => Cob(II)yrinate a,c diamide. Hydrogenobyrinate a,c diamide + Cobalt ion + ATP + H2O <=> Cob(II)yrinate a,c diamide + Orthophosphate + ADP + H+ (R05227, EC 6.6.1.2). Catalysed by cobaltochelatase CobN: cobN (RBJ75_20650); cobaltochelatase CobS: cobS (RBJ75_21085); cobaltochelatase CobT: cobT (RBJ75_21100).

[Siroheme biosynthesis, glutamyl-tRNA => siroheme (module M00846, partly present)]
1. L-Glutamyl-tRNA(Glu) => (S)-4-Amino-5-oxopentanoate. Reaction R04109.
2. (S)-4-Amino-5-oxopentanoate => 5-Aminolevulinate. Reaction R02272.
3. 5-Aminolevulinate => Porphobilinogen. Reaction R00036 (hemB), as in step 4 of module M00121.
4. Porphobilinogen => Hydroxymethylbilane. Reaction R00084 (hemC), as in step 5 of module M00121.
5. Hydroxymethylbilane => Uroporphyrinogen III. Reaction R03165.
6. Uroporphyrinogen III => Precorrin 2. Reaction R03194 (cysG, cobA), as in step 1 of module M00925.
7. Precorrin 2 => Sirohydrochlorin. Precorrin 2 + NAD+ <=> Sirohydrochlorin + NADH + H+ (R03947, EC 1.3.1.76). Catalysed by uroporphyrin-III C-methyltransferase / precorrin-2 dehydrogenase / sirohydrochlorin ferrochelatase: cysG.
8. Sirohydrochlorin => Siroheme. Siroheme + 2 H+ <=> Fe2+ + Sirohydrochlorin (R02864, EC 4.99.1.4). Catalysed by uroporphyrin-III C-methyltransferase / precorrin-2 dehydrogenase / sirohydrochlorin ferrochelatase: cysG.

[Further reactions]
  Cobalt-sirohydrochlorin => Cobalt-factor III. Cobalt-sirohydrochlorin + S-Adenosyl-L-methionine <=> Cobalt-factor III + S-Adenosyl-L-homocysteine (R05808, EC 2.1.1.151). Catalysed by precorrin-2/cobalt-factor-2 C20-methyltransferase: RBJ75_04835.
  Cobalt-factor III => Cobalt-precorrin 4. S-Adenosyl-L-methionine + Cobalt-factor III + Reduced acceptor <=> S-Adenosyl-L-homocysteine + Cobalt-precorrin 4 + Acceptor (R11580, EC 2.1.1.272). Catalysed by precorrin-3B C17-methyltransferase / cobalt-factor III methyltransferase: cobJ.
  Cobalt-precorrin 4 => Cobalt-precorrin 5A. Cobalt-precorrin 4 + S-Adenosyl-L-methionine <=> Cobalt-precorrin 5A + S-Adenosyl-L-homocysteine (R05810, EC 2.1.1.271). Catalysed by precorrin-4/cobalt-precorrin-4 C11-methyltransferase: cobM.
  Coproporphyrin III => Fe-coproporphyrin III. Fe-coproporphyrin III + 2 H+ <=> Coproporphyrin III + Fe2+ (R11329, EC 4.99.1.9). Catalysed by protoporphyrin/coproporphyrin ferrochelatase: hemH.
  Glycine => 5-Aminolevulinate. Succinyl-CoA + Glycine <=> 5-Aminolevulinate + CoA + CO2 (R00830, EC 2.3.1.37). Catalysed by 5-aminolevulinate synthase: hemA (RBJ75_12985), hemA (RBJ75_23685).
  Cob(I)yrinate a,c diamide => Adenosyl cobyrinate a,c diamide. Cob(I)yrinate a,c diamide + ATP <=> Adenosyl cobyrinate a,c diamide + Triphosphate (R05220, EC 2.5.1.17). Catalysed by cob(I)alamin adenosyltransferase: cobO.
  Uroporphyrinogen I => Coproporphyrinogen I. Uroporphyrinogen I <=> Coproporphyrinogen I + 4 CO2 (R04972, EC 4.1.1.37). Catalysed by uroporphyrinogen decarboxylase: hemE.
  Protoporphyrin => Magnesium protoporphyrin. ATP + Protoporphyrin + Magnesium cation + H2O <=> ADP + Orthophosphate + Magnesium protoporphyrin + 2 H+ (R03877, EC 6.6.1.1). Catalysed by magnesium chelatase subunit H: RBJ75_13035; magnesium chelatase subunit D: RBJ75_27665; magnesium chelatase subunit I: bchI (RBJ75_27660).
  Magnesium protoporphyrin => Magnesium protoporphyrin monomethyl ester. S-Adenosyl-L-methionine + Magnesium protoporphyrin <=> S-Adenosyl-L-homocysteine + Magnesium protoporphyrin monomethyl ester (R04237, EC 2.1.1.11). Catalysed by magnesium-protoporphyrin O-methyltransferase: bchM (RBJ75_13025).
  Magnesium protoporphyrin monomethyl ester => 13(1)-Hydroxy-magnesium-protoporphyrin IX 13-monomethyl ester. Magnesium protoporphyrin monomethyl ester + NADPH + H+ + Oxygen <=> 13(1)-Hydroxy-magnesium-protoporphyrin IX 13-monomethyl ester + NADP+ + H2O (R06265, EC 1.14.13.81). Catalysed by magnesium-protoporphyrin IX monomethyl ester (oxidative) cyclase: acsF (RBJ75_12995).
  13(1)-Hydroxy-magnesium-protoporphyrin IX 13-monomethyl ester => 13(1)-Oxo-magnesium-protoporphyrin IX 13-monomethyl ester. 13(1)-Hydroxy-magnesium-protoporphyrin IX 13-monomethyl ester + NADPH + H+ + Oxygen <=> 13(1)-Oxo-magnesium-protoporphyrin IX 13-monomethyl ester + NADP+ + 2 H2O (R06266, EC 1.14.13.81). Catalysed by magnesium-protoporphyrin IX monomethyl ester (oxidative) cyclase: acsF.
  13(1)-Oxo-magnesium-protoporphyrin IX 13-monomethyl ester => Divinylprotochlorophyllide. 13(1)-Oxo-magnesium-protoporphyrin IX 13-monomethyl ester + NADPH + H+ + Oxygen <=> Divinylprotochlorophyllide + NADP+ + 2 H2O (R06267, EC 1.14.13.81). Catalysed by magnesium-protoporphyrin IX monomethyl ester (oxidative) cyclase: acsF.
  Divinylprotochlorophyllide => Protochlorophyllide. Divinylprotochlorophyllide + 2 H+ <=> Protochlorophyllide (R06271). Catalysed by divinyl protochlorophyllide a 8-vinyl-reductase: bchJ (RBJ75_28075).
  Chlorophyllide => Chlorophyll a. Chlorophyllide + Phytyl diphosphate <=> Chlorophyll a + Diphosphate (R06284, EC 2.5.1.62). Catalysed by chlorophyll/bacteriochlorophyll a synthase: chlG (RBJ75_13100).
  Chlorophyllide => 3-Vinylbacteriochlorophyllide a. Chlorophyllide + 2 Reduced ferredoxin + ATP + H2O + 2 H+ <=> 3-Vinylbacteriochlorophyllide a + 2 Oxidized ferredoxin + ADP + Orthophosphate (R09053, EC 1.3.7.15). Catalysed by 3,8-divinyl chlorophyllide a/chlorophyllide a reductase subunit Y: bchY (RBJ75_13140); 3,8-divinyl chlorophyllide a/chlorophyllide a reductase subunit Z: bchZ (RBJ75_13135).
  3-Vinylbacteriochlorophyllide a => 3-Hydroxyethylbacteriochlorophyllide a. 3-Vinylbacteriochlorophyllide a + H2O <=> 3-Hydroxyethylbacteriochlorophyllide a (R09054, EC 4.2.1.165). Catalysed by 3-vinyl bacteriochlorophyllide hydratase: bchF (RBJ75_13050).
  3-Hydroxyethylbacteriochlorophyllide a => Bacteriochlorophyllide a. 3-Hydroxyethylbacteriochlorophyllide a + NAD+ <=> Bacteriochlorophyllide a + NADH + H+ (R09055, EC 1.1.1.396). Catalysed by bacteriochlorophyllide a dehydrogenase: bchC (RBJ75_13150).
  Bacteriochlorophyllide b => Geranylgeranyl bacteriochlorophyllide b. Bacteriochlorophyllide b + Geranylgeranyl diphosphate <=> Geranylgeranyl bacteriochlorophyllide b + Diphosphate (R11517, EC 2.5.1.133). Catalysed by chlorophyll/bacteriochlorophyll a synthase: chlG.
  Bacteriochlorophyllide a => Geranylgeranyl bacteriochlorophyllide a. Geranylgeranyl diphosphate + Bacteriochlorophyllide a <=> Geranylgeranyl bacteriochlorophyllide a + Diphosphate (R11514, EC 2.5.1.133). Catalysed by chlorophyll/bacteriochlorophyll a synthase: chlG.
  Chlorophyllide => 3-Hydroxyethylchlorophyllide a. Chlorophyllide + H2O <=> 3-Hydroxyethylchlorophyllide a (R09059, EC 4.2.1.165). Catalysed by 3-vinyl bacteriochlorophyllide hydratase: bchF.
  3-Hydroxyethylchlorophyllide a => 3-Hydroxyethylbacteriochlorophyllide a. 3-Hydroxyethylchlorophyllide a + 2 Reduced ferredoxin + ATP + H2O + 2 H+ <=> 3-Hydroxyethylbacteriochlorophyllide a + 2 Oxidized ferredoxin + ADP + Orthophosphate (R09060, EC 1.3.7.15). Catalysed by 3,8-divinyl chlorophyllide a/chlorophyllide a reductase subunit Y: bchY; 3,8-divinyl chlorophyllide a/chlorophyllide a reductase subunit Z: bchZ.
  Chlorophyllide b => Chlorophyll b. Chlorophyllide b + Phytyl diphosphate <=> Chlorophyll b + Diphosphate (R09067, EC 2.5.1.62). Catalysed by chlorophyll/bacteriochlorophyll a synthase: chlG.
  Protochlorophyllide => Chlorophyllide. Chlorophyllide + Oxidized ferredoxin + 2 ADP + 2 Orthophosphate <=> Protochlorophyllide + Reduced ferredoxin + 2 ATP + 2 H2O (R06282, EC 1.3.7.7). Catalysed by light-independent protochlorophyllide reductase subunit L: bchL (RBJ75_13030); light-independent protochlorophyllide reductase subunit B: bchB (RBJ75_13040).
  13(1)-Oxo-magnesium-protoporphyrin IX 13-monomethyl ester => Divinylprotochlorophyllide. 13(1)-Oxo-magnesium-protoporphyrin IX 13-monomethyl ester + S-Adenosyl-L-methionine <=> Divinylprotochlorophyllide + 5'-Deoxyadenosine + L-Methionine (R06270, EC 1.21.98.3). Catalysed by anaerobic magnesium-protoporphyrin IX monomethyl ester cyclase: bchE (RBJ75_28080).
  13(1)-Hydroxy-magnesium-protoporphyrin IX 13-monomethyl ester => 13(1)-Oxo-magnesium-protoporphyrin IX 13-monomethyl ester. 13(1)-Hydroxy-magnesium-protoporphyrin IX 13-monomethyl ester + S-Adenosyl-L-methionine <=> 13(1)-Oxo-magnesium-protoporphyrin IX 13-monomethyl ester + 5'-Deoxyadenosine + L-Methionine (R06269, EC 1.21.98.3). Catalysed by anaerobic magnesium-protoporphyrin IX monomethyl ester cyclase: bchE.
  Magnesium protoporphyrin monomethyl ester => 13(1)-Hydroxy-magnesium-protoporphyrin IX 13-monomethyl ester. Magnesium protoporphyrin monomethyl ester + S-Adenosyl-L-methionine + H2O <=> 13(1)-Hydroxy-magnesium-protoporphyrin IX 13-monomethyl ester + 5'-Deoxyadenosine + L-Methionine (R06268, EC 1.21.98.3). Catalysed by anaerobic magnesium-protoporphyrin IX monomethyl ester cyclase: bchE.
  Fe2+ => Fe3+. Oxygen + 4 Fe2+ + 4 H+ <=> 4 Fe3+ + 2 H2O (R00078, EC 1.16.3.1). Catalysed by bacterioferritin: bfr (RBJ75_01690).
  Cob(I)alamin => Cobamide coenzyme. ATP + Cob(I)alamin <=> Triphosphate + Cobamide coenzyme (R01492, EC 2.5.1.17). Catalysed by cob(I)alamin adenosyltransferase: cobO.
  Cobinamide => Adenosyl cobinamide. ATP + Cobinamide <=> Triphosphate + Adenosyl cobinamide (R07268, EC 2.5.1.17). Catalysed by cob(I)alamin adenosyltransferase: cobO.

[Modules complete in this genome]
  Cobalamin biosynthesis, cobyrinate a,c-diamide => cobalamin (M00122)
